Organism: Beta vulgaris
Source: MapMan bin assignment (PLAZA 5.0)

Exocyst-associated SCD complex (4):
EL10Ac5g11308, EL10Ac5g11429, EL10Ac5g11428, EL10Ac6g13594

Regulatory protein (4):
EL10Ac5g10779, EL10Ac5g11977, EL10Ac8g20636, EL10Ac9g20675

Regulatory protein (1):
EL10As8g23870

MapMan bin: Vesicle trafficking > exocytic trafficking > exocytosis regulation
Identifier: 22.5.2
Parent bin: Vesicle trafficking > exocytic trafficking
Child terms with annotated genes: Vesicle trafficking > exocytic trafficking > exocytosis regulation > Exocyst-associated SCD complex (4); Vesicle trafficking > exocytic trafficking > exocytosis regulation > regulatory protein (SCAMP) (4); Vesicle trafficking > exocytic trafficking > exocytosis regulation > regulatory protein (NERD1) (1)
